Lipids in Methyloversatilis thermotolerans 3t
Subsystem of EMBL GEMs Methyloversatilis thermotolerans 3t, a genome-scale metabolic model of Methyloversatilis thermotolerans 3t. It holds 5 reactions and 1 gene.
The model file names no subsystems; reactions are grouped by the subsystem or pathway that their identifiers have in BiGG, VMH, KEGG or MetaCyc, so a group may be only a fragment of its pathway.

reaction | equation | compartment | EC | gene rule | PMID
ACACT5r_1: Acetyl CoA C acyltransferase  decanoyl CoA | Acetyl-CoA + Decanoyl CoA ⇌ 3-Oxododecanoyl-CoA + CoA | cytosol | 2.3.1.16 | WP_018413385.1 | -
ACACT6r_1: Acetyl CoA C acyltransferase  dodecanoyl CoA | Acetyl-CoA + Dodecanoyl CoA n C120CoA ⇌ 3-Oxotetradecanoyl-CoA + CoA | cytosol | - | WP_018413385.1 | -
ACOAD20: Acyl CoA dehydrogenase  2 methylbutnoyl CoA | O2 + 2 2-Methylbutanoyl-CoA → 2 H2O + 2 Trans-2-Methylbut-2-enoyl-CoA | cytosol | 1.3.99.2 | - | -
ACOAD4_1: Acyl CoA dehydrogenase  decanoyl CoA | NAD+ + Decanoyl CoA ⇌ Trans-Dec-2-enoyl-CoA + H+ + NADH | cytosol | 1.1.1, 1.3.99.3 | - | -
ACOAD5_1: Acyl CoA dehydrogenase  dodecanoyl CoA | NAD+ + Dodecanoyl CoA n C120CoA ⇌ H+ + NADH + Trans Dodec 2 enoyl CoA | cytosol | - | - | -